# Chromatin organisation > chromatin structure > structure modulation

Organism: Citrus clementina
Source: MapMan bin assignment (PLAZA 5.0)

Chromatin organisation > chromatin structure > structure modulation > regulatory factor (DEK) (2):
- LOC18044650 (protein DEK)
- LOC18055136 (glutamic acid-rich protein)

Identifier: 12.1.4
Parent bin: Chromatin organisation > chromatin structure
Child terms with annotated genes: Chromatin organisation > chromatin structure > structure modulation > regulatory factor (DEK) (2)
